NAD(+) biosynthesis in Pachycephala philippinensis

Class: Cofactor biosynthesis. Proteins placed by automatic annotation (unreviewed entries).

Sub-pathway: nicotinamide D-ribonucleotide from 5-phospho-alpha-D-ribose 1-diphosphate and nicotinamide
Step 1 of 1: nicotinamide phosphoribosyltransferase (EC 2.4.2.12). Genes: Nampt (PACPHI_R06371, A0A7K9PNG4)
  beta-nicotinamide D-ribonucleotide + diphosphate = 5-phospho-alpha-D-ribose 1-diphosphate + nicotinamide + H(+) [RHEA:16149]

Sub-pathway: nicotinate D-ribonucleotide from nicotinate
Step 1 of 1: nicotinate phosphoribosyltransferase (EC 6.3.4.21). Genes: Naprt (PACPHI_R15052, A0A7K9PMJ7)
  5-phospho-alpha-D-ribose 1-diphosphate + nicotinate + ATP + H2O = nicotinate beta-D-ribonucleotide + ADP + phosphate + diphosphate [RHEA:36163]

Sub-pathway: deamido-NAD(+) from nicotinate D-ribonucleotide
Step 1 of 1: nicotinate-nucleotide adenylyltransferase (EC 2.7.7.18); nicotinamide-nucleotide adenylyltransferase (EC 2.7.7.1). Genes: Nmnat1 (PACPHI_R07508, A0A7K9P364), Nmnat2 (PACPHI_R00623, A0A7K9PTP5), Nmnat3 (PACPHI_R00203, A0A7K9Q3M7)
  nicotinate beta-D-ribonucleotide + ATP + H(+) = deamido-NAD(+) + diphosphate [RHEA:22860]
  beta-nicotinamide D-ribonucleotide + ATP + H(+) = diphosphate + NAD(+) [RHEA:21360]

Not placed at a step:
Other members. Genes: Qprt (PACPHI_R11329, A0A7K9P9Y3), Nadsyn1 (PACPHI_R07626, A0A7K9PYS6)
